L-rhamnose degradation in Candidatus Enterococcus testudinis

Class: Carbohydrate degradation. Proteins placed by automatic annotation (unreviewed entries).

Sub-pathway: glycerone phosphate from L-rhamnose
Step 1 of 3: L-rhamnose isomerase (EC 5.3.1.14). Genes: rhaA (A5886_000722, A0A242A3M7)
  L-rhamnopyranose = L-rhamnulose [RHEA:23160]
Step 2 of 3: rhamnulokinase (EC 2.7.1.5). Genes: rhaB (A5886_000721, A0A242A3N6)
  L-rhamnulose + ATP = L-rhamnulose 1-phosphate + ADP + H(+) [RHEA:20117]
Step 3 of 3: rhamnulose-1-phosphate aldolase (EC 4.1.2.19). Genes: rhaD (A5886_000723, A0A242A3M8)
  L-rhamnulose 1-phosphate = (S)-lactaldehyde + dihydroxyacetone phosphate [RHEA:19689]
